MapMan bin: Multi-process regulation > phosphatidylinositol and inositol phosphate system > biosynthesis > inositol phosphate kinase activities > inositol polyphosphate kinase (ITPK)
Species: Carpinus fangiana
Database: MapMan bin assignment (PLAZA 5.0)
Identifier: 27.5.1.5.3
Parent bin: Multi-process regulation > phosphatidylinositol and inositol phosphate system > biosynthesis > inositol phosphate kinase activities

Genes assigned to this bin (3):
- Cfa004711
- Cfa016058
- Cfa012475
